Thiamine diphosphate biosynthesis in Duncaniella muris

Class: Cofactor biosynthesis. Proteins placed by automatic annotation (unreviewed entries).

Sub-pathway: thiamine phosphate from 4-amino-2-methyl-5-diphosphomethylpyrimidine and 4-methyl-5-(2-phosphoethyl)-thiazole
Step 1 of 1: thiamine phosphate synthase (EC 2.5.1.3). Genes: thiE (C5O23_10405, A0A2V1IMR8)
  2-[(2R,5Z)-2-carboxy-4-methylthiazol-5(2H)-ylidene]ethyl phosphate + 4-amino-2-methyl-5-(diphosphooxymethyl)pyrimidine + 2 H(+) = thiamine phosphate + CO2 + diphosphate [RHEA:47844]
  2-(2-carboxy-4-methylthiazol-5-yl)ethyl phosphate + 4-amino-2-methyl-5-(diphosphooxymethyl)pyrimidine + 2 H(+) = thiamine phosphate + CO2 + diphosphate [RHEA:47848]
  4-methyl-5-(2-phosphooxyethyl)-thiazole + 4-amino-2-methyl-5-(diphosphooxymethyl)pyrimidine + H(+) = thiamine phosphate + diphosphate [RHEA:22328]

Sub-pathway: thiamine diphosphate from thiamine phosphate
Step 1 of 1: thiamine-phosphate kinase (EC 2.7.4.16). Genes: thiL (C5O23_04990, A0A2V1IKU7)
  thiamine phosphate + ATP = thiamine diphosphate + ADP [RHEA:15913]

Not placed at a step:
Member: phosphomethylpyrimidine synthase (EC 4.1.99.17). Genes: thiC (C5O23_10395, A0A2V1IIH8)
  5-amino-1-(5-phospho-beta-D-ribosyl)imidazole + S-adenosyl-L-methionine = 4-amino-2-methyl-5-(phosphooxymethyl)pyrimidine + CO + 5'-deoxyadenosine + formate + L-methionine + 3 H(+) [RHEA:24840]
Member: thiazole synthase (EC 2.8.1.10). Genes: thiG (C5O23_10400, A0A2V1IN46)
  [ThiS sulfur-carrier protein]-C-terminal-Gly-aminoethanethioate + 2-iminoacetate + 1-deoxy-D-xylulose 5-phosphate = [ThiS sulfur-carrier protein]-C-terminal Gly-Gly + 2-[(2R,5Z)-2-carboxy-4-methylthiazol-5(2H)-ylidene]ethyl phosphate + 2 H2O + H(+) [RHEA:26297]
